D-glycero-D-manno-heptose 7-phosphate biosynthesis in Neisseria arctica

Class: Carbohydrate biosynthesis. Proteins placed by automatic annotation (unreviewed entries).

Sub-pathway: D-glycero-alpha-D-manno-heptose 7-phosphate and D-glycero-beta-D-manno-heptose 7-phosphate from sedoheptulose 7-phosphate
Step 1 of 1: D-sedoheptulose-7-phosphate isomerase (EC 5.3.1.28). Genes: gmhA (PL75_06290, A0A0J0YRZ9)
  2 D-sedoheptulose 7-phosphate = D-glycero-alpha-D-manno-heptose 7-phosphate + D-glycero-beta-D-manno-heptose 7-phosphate [RHEA:27489]
